Ethanolamine degradation in Pseudomonas kuykendallii

Class: Amine and polyamine degradation. Proteins placed by automatic annotation (unreviewed entries).

Member: ethanolamine ammonia-lyase (EC 4.3.1.7). Genes: eutB (SAMN05216287_3823, A0A1H3EQA9), eutC (SAMN05216287_3824, A0A2W5ES83)
  ethanolamine = acetaldehyde + NH4(+) [RHEA:15313]
